Tetrahydrobiopterin metabolism in Escherichia coli ERR2221113
Subsystem of AGORA2 Escherichia coli ERR2221113, a genome-scale metabolic model of Escherichia coli ERR2221113, version 2.01. It holds 3 reactions and 2 genes.

reaction | equation | compartment | EC | gene rule | PMID
6, 7-Dihydropteridine Reductase | 6,7-dihydrobiopterin + H+ + NADH => NAD+ + 5,6,7,8-tetrahydrobiopterin | cytosol | 1.5.1.34 | ERR2221113.contigs.RAST.CDS.3504 | -
GTP Cyclohydrolase I | GTP + H2O => 7,8-dihydroneopterin 3-triphosphate(4-) + Formate + H+ | cytosol | 3.5.4.16 | ERR2221113.contigs.RAST.CDS.3992 | -
NADPH:6, 7-Dihydropteridine Oxidoreductase Ec:1.5.1.34 | 6,7-dihydrobiopterin + H+ + NADPH => NADP+ + 5,6,7,8-tetrahydrobiopterin | cytosol | - | ERR2221113.contigs.RAST.CDS.3504 | -